phaeogem Schizocladia ischiensis: superpathway of 5-aminoimidazole ribonucleotide biosynthesis
Organism: Schizocladia ischiensis
4 reactions and 17 genes.

1. 5-Phospho-D-ribosylamine:glycine ligase (ADP-forming) (GLYRIBONUCSYN-RXN)
   5-phospho-β-D-ribosylamine + ATP + glycine → H+ + ADP + phosphate + N1-(5-phospho-β-D-ribosyl)glycinamide  (cytosol)
   Genes: (S_ischiensis_contig22_6591_1) or (S_ischiensis_contig8_19720_1) or (S_ischiensis_contig10_1505_1 and S_ischiensis_contig10_1504_1) or (S_ischiensis_contig40_12325_1) or (S_ischiensis_contig2_5268_1 and S_ischiensis_contig22_6592_1) or (S_ischiensis_contig22_6591_1 and S_ischiensis_contig11_2220_1 and S_ischiensis_contig40_12325_1) or (S_ischiensis_contig52_15029_1)

2. 2-(Formamido)-N1-(5-phosphoribosyl)acetamidine cyclo-ligase (AIRS-RXN)
   2-(formamido)-N1-(5-phospho-β-D-ribosyl)acetamidine + ATP → H+ + ADP + phosphate + 5-amino-1-(5-phospho-β-D-ribosyl)imidazole  (cytosol)
   Genes: (S_ischiensis_contig22_6591_1) or (S_ischiensis_contig40_12325_1) or (S_ischiensis_contig8_19720_1) or (S_ischiensis_contig10_1505_1 and S_ischiensis_contig10_1504_1) or (S_ischiensis_contig2_5268_1 and S_ischiensis_contig22_6592_1) or (S_ischiensis_contig22_6591_1 and S_ischiensis_contig11_2220_1 and S_ischiensis_contig40_12325_1)

3. 5'-Phosphoribosylformylglycinamide:L-glutamine amido-ligase (FGAMSYN-RXN)
   N2-formyl-N1-(5-phospho-β-D-ribosyl)glycinamide + ATP + L-glutamine + H2O → H+ + L-glutamate + ADP + phosphate + 2-(formamido)-N1-(5-phospho-β-D-ribosyl)acetamidine  (cytosol)
   Genes: (S_ischiensis_contig7_18283_1) or (S_ischiensis_contig79_19149_1)

4. amidophosphoribosyltransferase (PRPPAMIDOTRANS-RXN)
   5-phospho-β-D-ribosylamine + diphosphate + L-glutamate ⇌ 5-phospho-α-D-ribose 1-diphosphate + L-glutamine + H2O  (cytosol)
   Genes: (S_ischiensis_contig59_16089_1) or (S_ischiensis_contig34_10758_1) or (S_ischiensis_contig17_4318_1) or (S_ischiensis_contig15_3658_1) or (S_ischiensis_contig10_1449_1) or (S_ischiensis_contig59_16091_1)

Genes: S_ischiensis_contig22_6591_1, S_ischiensis_contig40_12325_1, S_ischiensis_contig8_19720_1, S_ischiensis_contig10_1505_1, S_ischiensis_contig10_1504_1, S_ischiensis_contig2_5268_1, S_ischiensis_contig22_6592_1, S_ischiensis_contig11_2220_1, S_ischiensis_contig7_18283_1, S_ischiensis_contig79_19149_1, S_ischiensis_contig52_15029_1, S_ischiensis_contig59_16089_1, S_ischiensis_contig34_10758_1, S_ischiensis_contig17_4318_1, S_ischiensis_contig15_3658_1, S_ischiensis_contig10_1449_1, S_ischiensis_contig59_16091_1